MapMan bin: Carbohydrate metabolism > starch metabolism > degradation > phosphorylation > dikinase regulator (ESV1)
Species: Triticum aestivum
Database: MapMan bin assignment (PLAZA 5.0)
Identifier: 3.2.3.1.3
Parent bin: Carbohydrate metabolism > starch metabolism > degradation > phosphorylation

Genes assigned to this bin (3):
- LOC123093631 (uncharacterized LOC123093631)
- TraesCS4D03G0758000
- TraesCS5A03G1174100
